EMBL GEMs Pontibacter lucknowensis DM9: Alternate Carbon Metabolism
Organism: Pontibacter lucknowensis DM9
79 reactions and 56 genes.
The model file names no subsystems; reactions are grouped by the subsystem or pathway that their identifiers have in BiGG, VMH, KEGG or MetaCyc, so a group may be only a fragment of its pathway.

- H2O + 2-Hydroxyhepta-2-4-dienedioate => 2,4-Dihydroxyhept-2-enedioate in the cytosol. 2hh24dd hydratase, no gene assigned.
- 2,4-Dihydroxyhept-2-enedioate => Pyruvate + Succinic semialdehyde in the cytosol. 2,4-dihydroxyhept-2-ene-1,7-dioic acid aldolase (EC 4.1.2.52), no gene assigned.
- 5-Dehydro-D-gluconate + H+ + NADPH <=> D-Gluconate + NADP+ in the cytosol. 5-dehydro-D-gluconate reductase (EC 1.1.1.69), encoded by WP_076422853.1.
- D-Ribulose 5-phosphate <=> D-Arabinose 5-phosphate in the cytosol. Arabinose-5-phosphate isomerase (EC 5.3.1.13), encoded by WP_076420715.1.
- N-acetylmuramate 6-phosphate + H2O => N-Acetyl-D-glucosamine 6-phosphate + D-Lactate in the cytosol. N-acetylmuramate 6-phosphate hydrolase (EC 4.2.1.126), encoded by WP_007653905.1.
- N-Acetyl-D-glucosamine 6-phosphate + H2O => Acetate + D-Glucosamine 6-phosphate in the cytosol. N-acetylglucosamine-6-phosphate deacetylase (EC 3.5.1.25), encoded by WP_076421647.1.
- D-Glucosamine 6-phosphate + H2O => D-Fructose 6-phosphate + Ammonium in the cytosol. Glucosamine-6-phosphate deaminase (EC 3.5.99.6), encoded by WP_076422822.1.
- D-Mannose 6-phosphate <=> D-Fructose 6-phosphate in the cytosol. Mannose-6-phosphate isomerase (EC 5.3.1.8), encoded by WP_076423073.1.
- N-Acetylneuraminate => N-Acetyl-D-mannosamine + Pyruvate in the cytosol. N-Acetylneuraminate lyase (EC 4.1.3.3), no gene assigned.
- H2O + NAD+ + Phenylacetaldehyde <=> 2 H+ + NADH + Phenylacetic acid in the cytosol. Aldehyde dehydrogenase (phenylacetaldehyde, NAD) (EC 1.2.1.5), encoded by WP_076422027.1.
- ATP + CoA + Phenylacetic acid => AMP + Phenylacetyl-CoA + Diphosphate in the cytosol. Phenylacetate-CoA ligase (EC 6.2.1.30), no gene assigned.
- H2O + NADP+ + Propanal => 2 H+ + NADPH + Propionate (n-C3:0) in the cytosol. Aldehyde dehydrogenase (propanal, NADP), encoded by WP_076421789.1.
- ATP + CoA + Propionate (n-C3:0) => ADP + Phosphate + Propanoyl-CoA in the cytosol. Acetate-CoA ligase (ADP-forming) (EC 6.2.1.13), encoded by WP_076420525.1.
- 2-Oxobutanoate + CoA + Ferredoxin (oxidized form 4:2) <=> CO2 + H+ + Propanoyl-CoA + Ferredoxin (reduced form 4:2) in the cytosol. Pyruvate synthase, no gene assigned.
- 4-Methyl-2-oxopentanoate + CoA + Ferredoxin (oxidized form 4:2) <=> CO2 + H+ + Isovaleryl-CoA + Ferredoxin (reduced form 4:2) in the cytosol. 4-methyl-2-oxopentaoate dehydrogenase (ferredoxin), no gene assigned.
- (S)-3-Methyl-2-oxopentanoate + CoA + Ferredoxin (oxidized form 4:2) <=> CO2 + H+ + 2-Methylbutanoyl-CoA + Ferredoxin (reduced form 4:2) in the cytosol. 3-methyl-2-oxopentanoate dehydrogenase (ferredoxin), no gene assigned.
- Succinyl-CoA + 3-Methylbutanoic acid <=> Succinate + Isovaleryl-CoA in the cytosol. 3-oxoacid CoA-transferase (Succinyl-CoA: 3-methylbutanoate), no gene assigned.
- Allantoate + 2 H+ + 2 H2O => CO2 + 2 Ammonium + (-)-Ureidoglycolate in the cytosol. Allantoate amidohydrolase (EC 3.5.3.9), encoded by WP_076421442.1.
- D Arabinose <=> D-Ribulose in the cytosol. L-fucose isomerase (EC 5.3.1.3), encoded by WP_076421026.1.
- H2O + Cyclic diguanosine monophosphate => H+ + 5-Phosphoguanylyl(3->5)guanosine in the cytosol. 3,5-cyclic-nucleotide phosphodiesterase, encoded by WP_007658680.1 or WP_076421651.1 or WP_076422875.1 or WP_083674134.1.
- Glycerol 3-phosphate + NADP+ <=> Dihydroxyacetone phosphate + H+ + NADPH in the cytosol. Glycerol-3-phosphate dehydrogenase (NADP) (EC 1.1.1.94), encoded by WP_076421802.1.
- D-Tagatose 1,6-biphosphate <=> Dihydroxyacetone phosphate + Glyceraldehyde 3-phosphate in the cytosol. Tagatose-bisphosphate aldolase (EC 4.1.2.40), no gene assigned.
- ATP + D-Galactose <=> ADP + Alpha-D-Galactose 1-phosphate + H+ in the cytosol. Galactokinase (EC 2.7.1.6), encoded by WP_083674220.1.
- Alpha-D-Galactose 1-phosphate + UDPglucose <=> D-Glucose 1-phosphate + UDPgalactose in the cytosol. UDPglucose--hexose-1-phosphate uridylyltransferase (EC 2.7.7.12), encoded by WP_076422839.1.
- D-Glucose 1-phosphate <=> D-Glucose 6-phosphate in the cytosol. Phosphoglucomutase (EC 5.4.2.5), encoded by WP_076421355.1 or WP_076421585.1.
- D-Glucose 6-phosphate + UDPglucose => H+ + Alpha,alpha'-Trehalose 6-phosphate + UDP in the cytosol. Alpha,alpha-trehalose-phosphate synthase (UDP-forming) (EC 2.4.1.15), encoded by WP_007656101.1.
- H2O + Alpha,alpha'-Trehalose 6-phosphate => D-Glucose 6-phosphate + D-Glucose in the cytosol. Trehalose-6-phosphate hydrolase (EC 3.2.1.93), encoded by WP_076422987.1.
- D-Glucose <=> D-Fructose in the cytosol. Xylose isomerase (EC 5.3.1.5), encoded by WP_076422856.1.
- UDPglucose <=> UDPgalactose in the cytosol. UDPglucose 4-epimerase (EC 5.1.3.2), encoded by WP_007654210.1 or WP_076421578.1 or WP_076423068.1 or WP_076423103.1 or WP_083674121.1.
- Galactitol 1-phosphate + NAD+ <=> H+ + NADH + D-Tagatose 6-phosphate in the cytosol. Galactitol-1-phosphate dehydrogenase (EC 1.1.1.251, 1.1.1.), no gene assigned.
- ATP + D-Tagatose 6-phosphate => ADP + H+ + D-Tagatose 1,6-biphosphate in the cytosol. Phosphofructokinase (EC 2.7.1.56), encoded by WP_007653772.1 or WP_076421717.1.
- D-Glucuronate <=> D-Fructuronate in the cytosol. Glucuronate isomerase (D-glucuronate) (EC 5.3.1.12), encoded by WP_076422849.1.
- D-Mannonate + NAD+ <=> D-Fructuronate + H+ + NADH in the cytosol. Mannonate oxidoreductase (EC 1.1.1.57), no gene assigned.
- D-Galacturonate <=> D-Tagaturonate in the cytosol. Glucuronate isomerase (D-galacturonate) (EC 5.3.1.12), encoded by WP_076422849.1.
- (3S)-3-Hydroxyadipyl-CoA + NAD+ <=> H+ + NADH + 3-Oxoadipyl-CoA in the cytosol. 3-hydroxyadipyl-CoA dehydrogenase (NAD+) (EC 1.1.1.35), encoded by WP_076421117.1 or WP_076421294.1.
- Hydroxypyruvate <=> 2-Hydroxy-3-oxopropanoate in the cytosol. Hydroxypyruvate isomerase (EC 5.3.1.22), no gene assigned.
- 2-Hydroxy-3-oxopropanoate + H+ + NADH <=> (R)-Glycerate + NAD+ in the cytosol. Tartronate semialdehyde reductase (EC 1.1.1.60), no gene assigned.
- H+ + Hydroxypyruvate + NADH => (R)-Glycerate + NAD+ in the cytosol. Hydroxypyruvate reductase (NADH) (EC 1.1.1.81), encoded by WP_076422104.1 or WP_076422563.1 or WP_076422703.1.
- H+ + Hydroxypyruvate + NADPH => (R)-Glycerate + NADP+ in the cytosol. Hydroxypyruvate reductase (NADPH) (EC 1.1.1.81), encoded by WP_076422703.1.
- Myo-Inositol + NADP+ <=> H+ + NADPH + 2-Inosose in the cytosol. Ketoinositol reductase, encoded by WP_007656047.1.
- H2O + L-Lactaldehyde + NAD+ => 2 H+ + L-Lactate + NADH in the cytosol. Lactaldehyde dehydrogenase (EC 1.2.1.22), encoded by WP_076421789.1.
- H+ + L-Lactaldehyde + NADH <=> (S)-Propane-1,2-diol + NAD+ in the cytosol. Lacaldehyde reductase (S-propane-1,2-diol forming) (EC 1.1.1.77), encoded by WP_076422436.1.
- Succinyl-CoA => (S)-Methylmalonyl-CoA in the cytosol. Methylmalonyl-CoA mutase, encoded by WP_076420565.1.
- H+ + (S)-Methylmalonyl-CoA => CO2 + Propanoyl-CoA in the cytosol. Methylmalonyl-CoA decarboxylase (EC 4.1.1.9), no gene assigned.
- (R)-Methylmalonyl-CoA <=> (S)-Methylmalonyl-CoA in the cytosol. Methylmalonyl-CoA epimerase (EC 5.1.99.1), encoded by WP_076422508.1.
- Succinyl-CoA => (R)-Methylmalonyl-CoA in the cytosol. Methylmalonyl-CoA mutase (EC 5.4.99.2), encoded by WP_076420565.1 or (WP_076420563.1 and WP_076420565.1).
- D-Mannonate => 2-Dehydro-3-deoxy-D-gluconate + H2O in the cytosol. D-mannonate hydrolyase (EC 4.2.1.8), encoded by WP_076422850.1.
- 2-Dehydro-3-deoxy-D-gluconate + ATP => 2-Dehydro-3-deoxy-D-gluconate 6-phosphate + ADP + H+ in the cytosol. 2-dehydro-3-deoxygluconokinase (EC 2.7.1.45), encoded by WP_076422844.1.
- 2-Phosphoglycolate + H2O => Glycolate + Phosphate in the cytosol. Phosphoglycolate phosphatase (EC 3.1.3.18), encoded by WP_007652420.1.
- D-Mannose 1-phosphate <=> D-Mannose 6-phosphate in the cytosol. Phosphomannomutase (EC 5.4.2.8), encoded by WP_076422383.1 or WP_076423073.1 or WP_076423277.1.
- 2-Deoxy-D-ribose 1-phosphate <=> 2-Deoxy-D-ribose 5-phosphate in the cytosol. Phosphopentomutase 2 (deoxyribose) (EC 5.4.2.7), no gene assigned.
- 2-Deoxy-D-ribose 5-phosphate => Acetaldehyde + Glyceraldehyde 3-phosphate in the cytosol. Deoxyribose-phosphate aldolase (EC 4.1.2.4), encoded by WP_076420849.1.
- Acetaldehyde + H2O + NAD+ => Acetate + 2 H+ + NADH in the cytosol. Aldehyde dehydrogenase (acetaldehyde, NAD) (EC 1.2.1.5), encoded by WP_076420840.1 or WP_076421789.1 or WP_076422436.1.
- Acetaldehyde + H2O + NADP+ => Acetate + 2 H+ + NADPH in the cytosol. Aldehyde dehydrogenase (acetaldehyde, NADP) (EC 1.2.1.5), encoded by WP_076421789.1.
- H2O + Sucrose => D-Fructose + D-Glucose in the cytosol. Sucrose hydrolyzing enzyme (EC 3.2.1.48), encoded by WP_076422987.1.
- H2O + Trehalose => 2 D-Glucose in the periplasm. Alpha,alpha-trehalase (periplasm) (EC 3.2.1.28), encoded by WP_076420571.1.
- D-Xylose <=> D-Xylulose in the cytosol. Xylose isomerase (EC 5.3.1.5), encoded by WP_076422856.1.
- ATP + D-Xylulose => ADP + H+ + D-Xylulose 5-phosphate in the cytosol. Xylulokinase (EC 2.7.1.17), encoded by WP_076422855.1.
- Maltose + Maltotriose => D-Glucose + Maltotetraose in the cytosol. Amylomaltase (maltotriose) (EC 2.4.1.25), encoded by WP_076422421.1.
- Maltose + Maltotetraose => D-Glucose + Maltopentaose in the cytosol. Amylomaltase (maltotetraose) (EC 2.4.1.25), encoded by WP_076422421.1.
- Maltose + Maltopentaose => D-Glucose + Maltohexaose in the cytosol. Amylomaltase (maltopentaose) (EC 2.4.1.25), encoded by WP_076422421.1.
- Maltose + Maltohexaose => D-Glucose + Maltoheptaose in the cytosol. Amylomaltase (maltohexaose) (EC 2.4.1.25), encoded by WP_076422421.1.
- H2O + Maltoheptaose => D-Glucose + Maltohexaose in the cytosol. Maltodextrin glucosidase (maltoheptaose) (EC 3.2.1.20), encoded by WP_076422987.1.
- H2O + Maltohexaose => D-Glucose + Maltopentaose in the cytosol. Maltodextrin glucosidase (maltohexaose) (EC 3.2.1.20), encoded by WP_076422987.1.
- H2O + Maltopentaose => D-Glucose + Maltotetraose in the cytosol. Maltodextrin glucosidase (maltopentaose) (EC 3.2.1.74), encoded by WP_076422987.1.
- H2O + Maltotetraose => D-Glucose + Maltotriose in the cytosol. Maltodextrin glucosidase (maltotetraose), encoded by WP_076422987.1.
- H2O + Maltotriose => D-Glucose + Maltose in the cytosol. Maltodextrin glucosidase (maltotriose) (EC 3.2.1.20), encoded by WP_076422987.1.
- Trehalose <=> Maltose in the cytosol. Maltose trehalose isomerase (EC 5.4.99.16), encoded by WP_076422401.1 or WP_076422426.1.
- Maltotetraose => Maltosyltrehalose in the cytosol. Maltooligosyltrehalose synthase (maltotetraose), encoded by WP_076422422.1.
- H2O + Maltosyltrehalose => Maltose + Trehalose in the cytosol. Maltooligosyltrehalose trehalohydrolase (maltosyltrehalose), encoded by WP_076422424.1.
- H2O + Trehalose => 2 D-Glucose in the cytosol. Alpha,alpha-trehalase (EC 3.2.1.28), encoded by WP_076420571.1.
- Maltopentaose => Maltotriosyltrehalose in the cytosol. Maltooligosyltrehalose synthase (maltopentaose), encoded by WP_076422422.1.
- H2O + Maltotriosyltrehalose => Maltotriose + Trehalose in the cytosol. Maltooligosyltrehalose trehalohydrolase (maltotriosyltrehalose), encoded by WP_076422424.1.
- Maltohexaose => Maltotetraosyltrehalose in the cytosol. Maltooligosyltrehalose synthase (maltohexaose), encoded by WP_076422422.1.
- H2O + Maltotetraosyltrehalose => Maltotetraose + Trehalose in the cytosol. Maltooligosyltrehalose trehalohydrolase (maltotetraosyltrehalose), encoded by WP_076422424.1.
- Maltoheptaose => Maltopentaosyltrehalose in the cytosol. Maltooligosyltrehalose synthase (maltoheptaose), encoded by WP_076422422.1.
- H2O + Maltopentaosyltrehalose => Maltopentaose + Trehalose in the cytosol. Maltooligosyltrehalose trehalohydrolase (maltopentaosyltrehalose), encoded by WP_076422424.1.
- Formyl-CoA + Oxalate <=> Formate + Oxalyl-CoA in the cytosol. Formyl-CoA Transferase (EC 2.8.3.16), encoded by WP_076422497.1.
- H+ + Oxalyl-CoA => CO2 + Formyl-CoA in the cytosol. Oxalyl-CoA decarboxylase (EC 4.1.1.8), no gene assigned.